Organism: Phaeodactylibacter xiamenensis. Proteins placed by automatic annotation (unreviewed entries).

Sub-pathway: 7,8-dihydrofolate from 2-amino-4-hydroxy-6-hydroxymethyl-7,8-dihydropteridine diphosphate and 4-aminobenzoate
Step 1 of 2: dihydropteroate synthase (EC 2.5.1.15). Genes: IX84_31205 (A0A098RX49), IX84_26275 (A0A098S175)
  (7,8-dihydropterin-6-yl)methyl diphosphate + 4-aminobenzoate = 7,8-dihydropteroate + diphosphate [RHEA:19949]

Sub-pathway: 5,6,7,8-tetrahydrofolate from 7,8-dihydrofolate
Step 1 of 1: dihydrofolate reductase (EC 1.5.1.3). Genes: IX84_21325 (A0A098S2U1), IX84_04585 (A0A098SAB0)
  (6S)-5,6,7,8-tetrahydrofolate + NADP(+) = 7,8-dihydrofolate + NADPH + H(+) [RHEA:15009]

Not placed at a step:
Other members. Genes: IX84_26750 (A0A098S0K3)

Pathway: tetrahydrofolate biosynthesis (cofactor biosynthesis) in Phaeodactylibacter xiamenensis.
